# Exopolysaccharide biosynthesis - Pelosinus fermentans
KEGG pathway pft00543
Organism: Pelosinus fermentans (Prokaryotes > Bacteria > other Bacillota > Pelosinus)
The steps and any description are KEGG's general ones. This genome's genes are matched to them by orthology.
Class: Metabolism > Glycan biosynthesis and metabolism

[Genes]
- JBW_00661: polysaccharide pyruvyl transferase [K16710]
- JBW_00686: polysaccharide pyruvyl transferase [K16710]
- JBW_00563: glycosyl transferase family 4 [K02851; EC 2.7.8.33, 2.7.8.35]
- JBW_03605: Serine O-acetyltransferase [K00640; EC 2.3.1.30]
- JBW_00056: serine O-acetyltransferase [K00640; EC 2.3.1.30]
- JBW_03909: serine O-acetyltransferase [K00640; EC 2.3.1.30]
